Organism: Solanum lycopersicum
Source: MapMan bin assignment (PLAZA 5.0)

Genes assigned to this bin (1):
- LOC101263644 (DNA polymerase kappa)

MapMan bin: DNA damage response > DNA repair polymerase activities > DNA polymerase kappa (POLK)
Identifier: 14.2.3
Parent bin: DNA damage response > DNA repair polymerase activities
